# Phytohormone action > signalling peptides > CRP (cysteine-rich-peptide) category

Organism: Carpinus fangiana
Source: MapMan bin assignment (PLAZA 5.0)

Phytohormone action > signalling peptides > CRP (cysteine-rich-peptide) category > GASA/GAST-peptide activity (10):
- Cfa004086
- Cfa004614
- Cfa007464
- Cfa007818
- Cfa013946
- Cfa013947
- Cfa017882
- Cfa018185
- Cfa018943
- Cfa019073

Phytohormone action > signalling peptides > CRP (cysteine-rich-peptide) category > STIG1-peptide activity (8):
- Cfa020576
- Cfa000183
- Cfa012978
- Cfa020295
- Cfa000180
- Cfa000182
- Cfa000181
- Cfa020578

Phytohormone action > signalling peptides > CRP (cysteine-rich-peptide) category > EPF/EPFL-peptide activity (12):
- Cfa003060
- Cfa003389
- Cfa018222
- Cfa013395
- Cfa002625
- Cfa011810
- Cfa003562
- Cfa008452
- Cfa001957
- Cfa020793
- Cfa014580
- Cfa017865

Phytohormone action > signalling peptides > CRP (cysteine-rich-peptide) category > RALF/RALFL-peptide activity (13):
- Cfa000119
- Cfa000487
- Cfa004029
- Cfa005951
- Cfa006625
- Cfa008638
- Cfa010399
- Cfa010561
- Cfa014611
- Cfa014964
- Cfa015206
- Cfa015383
- Cfa017143

Phytohormone action > signalling peptides > CRP (cysteine-rich-peptide) category > EC1-peptide activity (5):
- Cfa002801
- Cfa002802
- Cfa002803
- Cfa002804
- Cfa018309

Identifier: 11.10.2
Parent bin: Phytohormone action > signalling peptides
Child terms with annotated genes: Phytohormone action > signalling peptides > CRP (cysteine-rich-peptide) category > GASA/GAST-peptide activity (10); Phytohormone action > signalling peptides > CRP (cysteine-rich-peptide) category > STIG1-peptide activity (8); Phytohormone action > signalling peptides > CRP (cysteine-rich-peptide) category > EPF/EPFL-peptide activity (12); Phytohormone action > signalling peptides > CRP (cysteine-rich-peptide) category > RALF/RALFL-peptide activity (13); Phytohormone action > signalling peptides > CRP (cysteine-rich-peptide) category > EC1-peptide activity (5)
